scopoletin biosynthesis

Organism: Oryza glaberrima
Source: OglaberrimaCyc enzyme list, placed on PMN pathways by enzyme name (computationally predicted pathway/genome database)

Steps:
1. S-adenosyl-L-methionine + (E)-caffeoyl-CoA => H+ + feruloyl-CoA + S-adenosyl-L-homocysteine (EC 2.1.1.104; CAFFEOYL-COA-O-METHYLTRANSFERASE-RXN)
   enzyme: caffeoyl-CoA O-methyltransferase, encoded by ORGLA09G0108800, ORGLA08G0169500, ORGLA08G0169700, ORGLA08G0026000, ORGLA06G0040600
2. feruloyl-CoA + 2-oxoglutarate + dioxygen => 6'-hydroxyferuloyl-CoA + succinate + CO2 (EC 1.14.11; RXN-12349)
   enzyme: 4-feruloyl 2-hydroxylase, encoded by ORGLA10G0040000
3. 6'-hydroxyferuloyl-CoA => scopoletin + coenzyme A (RXN-12350; spontaneous)

Genes (6): ORGLA09G0108800, ORGLA08G0169500, ORGLA08G0169700, ORGLA08G0026000, ORGLA06G0040600, ORGLA10G0040000

Identifier: PWY-6792
Pathway class: Coumarins Biosynthesis
Linked pathways: (E)-caffeoyl-CoA -> phenylpropanoid biosynthesis
Evidence in the reference record: experimental
References: PMID 18547395

Summary (from the reference record of this pathway):
Scopoletin (7-hydroxy-6-methoxy coumarin) is a hydroxycoumarin. It is found in a number of plant species including Arabidopsis, cassava, sweet potato, sunflower, cotton and tobacco [PMID 19004461, 18547395]. Scopoletin is thought to be involved in plant defense responses. In tobacco, accumulation of scopoletin was shown to strongly correlate with tobacco mosaic virus-induced localized acquired resistance [PMID 12060240]. Scopoletin was indicated to have many pharmacological effects as well, such as antidepressant [PMID 20599906], anti-arthritic [PMID 21078410], anti-gastro-esophageal inflammatory [PMID 21163341], potential in ameliorate insulin resistance [PMID 20886413], and potential in treatment of hypertriglyceridemia [PMID 17786283]. In addition, it was also shown to have antitermite activity [PMID 20563628]. The biosynthesis pathway leading to scopoletin in plants is still largely unclear. Genetic and biochemical evidence in Arabidopsis supports that, in this plant, scopoletin is derived from feruloyl-CoA, not ferulate [PMID 18547395] as previously thought. A 2-oxoglutarate-dependent dioxygenase is responsible for the ortho-hydroxylation of feruloyl-CoA, an important branch point from lignin biosynthesis. Ortho-hydroxylation of the feruloyl-CoA aromatic ring is followed by trans-cis isomerization of the side chain, and subsequent lactonization to close the ring and yield scopoletin. The mechanism of the E-Z isomerization step in the biosynthesis of coumarins varies between genera or even species, for being either light-dependent photoisomerization or light-independent enzyme catalyzed isomerization [PMID 19004461]. It is not clear what mechanism is involved in the above depicted scopoletin biosynthesis pathway in Arabidopsis.
